EMBL GEMs Symbiobacterium thermophilum IAM 14863 IAM14863: Aromatic Compounds Degradation, B Ketoadipate pathway
Organism: Symbiobacterium thermophilum IAM 14863 IAM14863
6 reactions and 1 gene.
The model file names no subsystems; reactions are grouped by the subsystem or pathway that their identifiers have in BiGG, VMH, KEGG or MetaCyc, so a group may be only a fragment of its pathway.

- 3-Dehydroshikimate → H2O + 3,4-Dihydroxybenzoate in the cytosol. Dehydroshikimate dehydratase (EC 4.2.1.118), no gene assigned.
- O2 + 3,4-Dihydroxybenzoate → 2 H+ + Cis,cis-Butadiene-1,2,4-tricarboxylate in the cytosol. Protocatechuate 3 4 dioxygenase (EC 1.13.11.3), no gene assigned.
- H+ + Cis,cis-Butadiene-1,2,4-tricarboxylate → 4-Carboxymuconolactone in the cytosol. MUCCY kt (EC 5.5.1.2), no gene assigned.
- H+ + 4-Carboxymuconolactone → CO2 + 5-Oxo-4,5-dihydrofuran-2-acetate in the cytosol. 4CMLCL kt (EC 4.1.1.44), no gene assigned.
- H2O + 5-Oxo-4,5-dihydrofuran-2-acetate → H+ + 3-Oxoadipate in the cytosol. 3-oxoadipate enol-lactone hydrolase (EC 3.1.1.24), encoded by WP_011194940.1.
- Succinyl-CoA + 3-Oxoadipate → 3-Oxoadipyl-CoA + Succinate in the cytosol. 3-oxoadipate CoA-transferase (EC 2.8.3.6), no gene assigned.